Organism: Fischerella major NIES-592. Proteins placed by automatic annotation (unreviewed entries).

Sub-pathway: pyridoxal 5'-phosphate from pyridoxine 5'-phosphate
Step 1 of 1: pyridoxal 5'-phosphate synthase (EC 1.4.3.5). Genes: pdxH (NIES592_10840, A0A1U7H0V0)
  pyridoxine 5'-phosphate + O2 = pyridoxal 5'-phosphate + H2O2 [RHEA:15149]
  pyridoxamine 5'-phosphate + O2 + H2O = pyridoxal 5'-phosphate + H2O2 + NH4(+) [RHEA:15817]

Pathway: pyridoxal 5'-phosphate salvage (cofactor metabolism) in Fischerella major NIES-592.
